RrC347_p8 targets
Raphanus raphanistrum, PlantRegMap

Method: promoter scan with the factor's binding motif, no further support

Genes with the motif in their promoter (456):
RrC1013_p3 RrC1013_p4 RrC1013_p6 RrC1013_p7 RrC10200_p1 RrC1020_p6 RrC1021_p4 RrC1025_p1 RrC1027_p5 RrC102_p13 RrC10304_p2 RrC1034_p1 RrC1038_p2 RrC10427_p3 RrC1046_p7 RrC1046_p8 RrC1053_p1 RrC105_p1 RrC10614_p1 RrC10800_p1 RrC10806_p1 RrC10880_p1 RrC10987_p2 RrC1104_p5 RrC1105_p3
RrC110_p2 RrC110_p3 RrC11109_p2 RrC11120_p1 RrC11189_p1 RrC1119_p2 RrC1122_p2 RrC11238_p1 RrC1126_p3 RrC11311_p1 RrC11330_p1 RrC11388_p2 RrC1153_p3 RrC1162_p1 RrC1162_p3 RrC11657_p1 RrC11657_p2 RrC116_p4 RrC11718_p2 RrC11947_p2 RrC11960_p2 RrC11_p12 RrC12042_p1 RrC12259_p1 RrC123_p3
RrC12485_p1 RrC1249_p3 RrC12506_p1 RrC1259_p3 RrC12685_p2 RrC128_p9 RrC1292_p4 RrC12971_p1 RrC12986_p1 RrC1305_p4 RrC1321_p3 RrC1336_p1 RrC13373_p1 RrC13430_p1 RrC13451_p1 RrC1351_p4 RrC135_p2 RrC136_p10 RrC13766_p2 RrC1377_p5 RrC13833_p1 RrC13836_p1 RrC13926_p1 RrC1399_p1 RrC1402_p4
RrC1417_p1 RrC1417_p5 RrC14287_p2 RrC1433_p1 RrC14447_p2 RrC14531_p1 RrC14574_p1 RrC1459_p3 RrC145_p1 RrC14724_p1 RrC1498_p5 RrC1515_p2 RrC1554_p2 RrC1554_p8 RrC1554_p9 RrC1561_p1 RrC15660_p1 RrC1567_p3 RrC1579_p1 RrC15813_p1 RrC15939_p2 RrC16261_p1 RrC16304_p2 RrC16381_p1 RrC16469_p1
RrC1646_p2 RrC16475_p1 RrC16523_p1 RrC1664_p5 RrC16709_p1 RrC16792_p1 RrC1682_p3 RrC16908_p2 RrC1713_p1 RrC1739_p3 RrC1739_p4 RrC173_p7 RrC1740_p1 RrC1742_p1 RrC17480_p2 RrC17546_p1 RrC17636_p1 RrC17927_p1 RrC18022_p1 RrC18022_p2 RrC1808_p2 RrC18301_p1 RrC183_p8 RrC18463_p1 RrC1849_p2
RrC1849_p4 RrC187_p4 RrC188_p6 RrC190_p1 RrC19107_p1 RrC19191_p1 RrC192_p5 RrC1935_p2 RrC1935_p3 RrC19473_p1 RrC1952_p6 RrC1975_p2 RrC1982_p2 RrC1984_p2 RrC1988_p1 RrC19891_p1 RrC198_p7 RrC1_p8 RrC2003_p2 RrC2011_p1 RrC2033_p3 RrC20449_p1 RrC20768_p1 RrC20853_p1 RrC208_p9
RrC2101_p2 RrC21197_p1 RrC21263_p1 RrC21384_p1 RrC21408_p1 RrC21419_p1 RrC21501_p1 RrC2151_p3 RrC2166_p5 RrC216_p5 RrC21718_p1 RrC21746_p1 RrC217_p5 RrC2184_p3 RrC21909_p1 RrC220_p3 RrC2234_p3 RrC225_p2 RrC225_p3 RrC22643_p1 RrC22772_p1 RrC2280_p2 RrC22936_p1 RrC23137_p1 RrC2322_p2
RrC23392_p1 RrC23393_p1 RrC23426_p1 RrC2346_p6 RrC2350_p1 RrC2354_p2 RrC2354_p3 RrC23699_p1 RrC23797_p1 RrC2383_p2 RrC24034_p1 RrC2412_p1 RrC2428_p1 RrC2436_p1 RrC2437_p4 RrC244_p4 RrC2474_p2 RrC24800_p1 RrC2514_p2 RrC2521_p2 RrC2549_p1 RrC25_p4 RrC25_p5 RrC26194_p1 RrC2627_p2
RrC2649_p2 RrC2650_p4 RrC265_p3 RrC265_p4 RrC2674_p1 RrC2681_p5 RrC268_p8 RrC2690_p2 RrC2713_p5 RrC2713_p6 RrC27671_p2 RrC2773_p1 RrC27_p6 RrC2831_p3 RrC28768_p1 RrC2894_p4 RrC289_p8 RrC2911_p1 RrC2916_p1 RrC291_p4 RrC29205_p1 RrC2930_p1 RrC29353_p1 RrC2949_p1 RrC2952_p1
RrC29559_p1 RrC29602_p1 RrC2982_p1 RrC2990_p3 RrC3011_p1 RrC3023_p1 RrC3032_p3 RrC3067_p1 RrC306_p5 RrC3070_p1 RrC3133_p1 RrC31360_p1 RrC313_p4 RrC3144_p2 RrC314_p4 RrC31675_p1 RrC3171_p5 RrC3210_p1 RrC3215_p3 RrC3224_p1 RrC3225_p1 RrC3229_p6 RrC3244_p2 RrC328_p3 RrC33207_p1
RrC3330_p1 RrC3342_p3 RrC33819_p1 RrC3407_p3 RrC3461_p3 RrC3490_p1 RrC3490_p3 RrC349_p2 RrC34_p1 RrC3505_p5 RrC3522_p1 RrC3531_p1 RrC35863_p1 RrC358_p4 RrC3618_p1 RrC3621_p1 RrC3645_p1 RrC3651_p2 RrC3655_p3 RrC37163_p1 RrC37300_p1 RrC3807_p5 RrC3826_p1 RrC385_p3 RrC3900_p1
RrC3972_p3 RrC3979_p3 RrC398_p2 RrC39_p1 RrC3_p6 RrC40009_p1 RrC4002_p1 RrC40124_p1 RrC401_p5 RrC4061_p2 RrC4088_p2 RrC4088_p3 RrC40_p1 RrC41156_p1 RrC4119_p1 RrC41320_p1 RrC4167_p1 RrC4255_p1 RrC433_p3 RrC4344_p2 RrC4344_p3 RrC436_p7 RrC439_p5 RrC4417_p2 RrC441_p10
RrC4439_p2 RrC44533_p1 RrC4454_p1 RrC4465_p2 RrC4491_p1 RrC4550_p3 RrC4606_p2 RrC46136_p1 RrC4624_p1 RrC4660_p1 RrC4660_p2 RrC4662_p1 RrC4696_p1 RrC469_p6 RrC4714_p1 RrC4715_p1 RrC4716_p3 RrC4716_p4 RrC4723_p2 RrC4740_p1 RrC4782_p3 RrC4846_p1 RrC4850_p4 RrC4894_p2 RrC48_p2
RrC48_p3 RrC492_p3 RrC4944_p2 RrC4945_p2 RrC49544_p1 RrC4958_p1 RrC5018_p2 RrC5034_p2 RrC5097_p1 RrC5145_p1 RrC5178_p3 RrC5181_p1 RrC5259_p2 RrC5268_p1 RrC5316_p1 RrC5318_p1 RrC5350_p2 RrC547_p7 RrC54_p6 RrC5533_p1 RrC55_p13 RrC5601_p1 RrC5613_p2 RrC5673_p1 RrC569_p4
RrC5701_p1 RrC57167_p1 RrC5756_p2 RrC5779_p1 RrC584_p4 RrC584_p5 RrC58852_p1 RrC5984_p1 RrC5991_p1 RrC60360_p1 RrC606_p10 RrC606_p4 RrC6074_p2 RrC6113_p1 RrC6125_p1 RrC6235_p1 RrC6235_p2 RrC623_p1 RrC6275_p1 RrC6315_p2 RrC6323_p3 RrC6340_p2 RrC6382_p1 RrC63_p14 RrC6438_p2
RrC6585_p3 RrC6586_p3 RrC6601_p1 RrC662_p4 RrC6659_p1 RrC6735_p1 RrC6740_p1 RrC6746_p3 RrC6760_p2 RrC677_p3 RrC6798_p1 RrC6798_p2 RrC680_p3 RrC6820_p1 RrC6821_p3 RrC6858_p2 RrC687_p1 RrC705_p1 RrC7095_p3 RrC7120_p4 RrC7272_p2 RrC7353_p1 RrC7358_p2 RrC737_p2 RrC737_p3
RrC740_p7 RrC7509_p2 RrC7556_p4 RrC7568_p5 RrC760_p4 RrC7614_p1 RrC765_p5 RrC7682_p1 RrC7725_p2 RrC7827_p2 RrC7855_p1 RrC786_p6 RrC7907_p1 RrC7967_p1 RrC796_p1 RrC7973_p1 RrC8082_p2 RrC8121_p1 RrC814_p2 RrC8163_p1 RrC817_p3 RrC8218_p3 RrC824_p1 RrC826_p4 RrC8292_p2
RrC82_p3 RrC8307_p2 RrC8512_p2 RrC857_p5 RrC857_p7 RrC85_p10 RrC8607_p1 RrC8663_p1 RrC8663_p2 RrC8888_p3 RrC8888_p4 RrC8910_p1 RrC8987_p1 RrC9017_p1 RrC9024_p2 RrC9040_p1 RrC9131_p2 RrC9182_p1 RrC91_p1 RrC9219_p1 RrC9262_p3 RrC9281_p2 RrC9293_p1 RrC9335_p1 RrC938_p1
RrC9404_p1 RrC947_p1 RrC947_p2 RrC9682_p1 RrC971_p4 RrC9784_p1
